mannitol biosynthesis

Organism: Cucumis melo
Source: MuskmelonCyc enzyme list, placed on PMN pathways by enzyme name (computationally predicted pathway/genome database)

Reactions in order:
1. β-D-fructofuranose 6-phosphate <=> D-mannopyranose 6-phosphate (EC 5.3.1.8; MANNPISOM-RXN)
   enzyme: mannose-6-phosphate isomerase, encoded by MELO3C020220.2, MELO3C005458.2, MELO3C027179.2
2. D-mannopyranose 6-phosphate + NADPH + H+ => NADP+ + D-mannitol 1-phosphate (EC 1.1.1.224; MANNOSE-6-PHOSPHATE-6-REDUCTASE-RXN)
   enzyme: mannose 6-phosphate reductase, encoded by MELO3C003284.2, MELO3C013410.2, MELO3C013411.2, MELO3C013416.2
3. H2O + D-mannitol 1-phosphate => phosphate + D-mannitol (EC 3.1.3.22; MANNITOL-1-PHOSPHATASE-RXN)
   no enzyme is linked to this step in the database

Genes (7): MELO3C020220.2, MELO3C005458.2, MELO3C027179.2, MELO3C003284.2, MELO3C013410.2, MELO3C013411.2, MELO3C013416.2

Identifier: PWY-3881
Pathway class: Alditol Biosynthesis
Evidence in the reference record: computational

Summary (from the reference record of this pathway):
Mannitol, a six carbon polyol, is the most widely distributed sugar alcohol in nature and has been reported in more than 100 species of vascular plants. Mannitol is known as a 'compatible solute' because its accumulation does not interfere with normal metabolism. High compatible solute concentrations prevent loss of water or balance salt accumulation; however protection may also occur at concentrations too low for significant osmotic effects. It has been suggested that sugar alcohols, because of their water-like hydroxyl groups, may mimic the structure of water and maintain an artificial sphere of hydration around macromolecules. They have also been postulated as scavengers of activated oxygen species preventing peroxidation of lipids and resulting cell damage. In plants, mannitol comprises a significant portion of the soluble carbohydrates in many species. Mannitol synthesis occurs simultaneously with either sucrose synthesis or with raffinose saccharide synthesis. To date no plants have been found that only produce mannitol. Mannitol is a major photosynthetic product and form of transportable carbohydrate comprising 10 to 60% of the soluble carbohydrates. Additionally, mannitol-producing plants exhibit a high degree of salt tolerance. In higher plants, mannitol biosynthesis occurs via the isomerization of fructose-6-phosphate to mannose-6-phosphate which is in turn converted to mannitol-1-phosphate by the NADPH-dependent mannose-6-phosphate reductase, M6PR. The final step of conversion of mannitol-1-phosphate to mannitol is irreversible. Interestingly, transgenic Arabidopsis plants overexpressing Apium graveolens M6PR were shown to produce mannitol but also a mannitol-derivative: 1-O-β-D-glucopyranosyl-D-mannitol (GPM), one of two constituents of the industrial sweetener isomalt. Incidentally, these transgenic plants were also shown to have increased salt-tolerance without any observed phenotypical defects.
